Protein lipoylation via exogenous pathway in Sphingobacterium puteale

Class: Protein modification. Proteins placed by automatic annotation (unreviewed entries).

Sub-pathway: protein N(6)-(lipoyl)lysine from lipoate
Step 1 of 2: lipoate--protein ligase (EC 6.3.1.20). Genes: D7322_10420 (A0A420W072)
  L-lysyl-[lipoyl-carrier protein] + (R)-lipoate + ATP = N(6)-[(R)-lipoyl]-L-lysyl-[lipoyl-carrier protein] + AMP + diphosphate + H(+) [RHEA:49288]
